Pathway: Phenylalanine metabolism - Drepanopeziza brunnea
KEGG pathway mbe00360
Organism: Drepanopeziza brunnea (Eukaryotes > Fungi > Ascomycetes > Leotiomycetes)
Derived from the reference map by orthology, which does not show that the pathway is active here.
Class: Metabolism > Amino acid metabolism

Reactions
* (3S)-3-Hydroxyadipyl-CoA => 3-Oxoadipyl-CoA. (3S)-3-Hydroxyadipyl-CoA + NAD+ <=> 3-Oxoadipyl-CoA + NADH + H+ (R06941, EC 1.1.1.157). Catalysed by 3-hydroxybutyryl-CoA dehydrogenase: MBM_08283.
* Phenylacetic acid => 2-Hydroxyphenylacetate. Phenylacetic acid + [Reduced NADPH---hemoprotein reductase] + Oxygen <=> 2-Hydroxyphenylacetate + [Oxidized NADPH---hemoprotein reductase] + H2O (R05487, EC 1.14.14.54). Catalysed by phenylacetate 2-hydroxylase: MBM_06099.
* Phenylpyruvate <=> L-Phenylalanine. L-Phenylalanine + 2-Oxoglutarate <=> Phenylpyruvate + L-Glutamate (R00694, EC 2.6.1.1, 2.6.1.5, 2.6.1.57, 2.6.1.9). Catalysed by histidinol-phosphate aminotransferase: MBM_01616; aromatic amino acid aminotransferase I / 2-aminoadipate transaminase: MBM_09282; aspartate aminotransferase, cytoplasmic: MBM_00726; aspartate aminotransferase, mitochondrial: MBM_08997.
* Phenylpyruvate => 2-Hydroxyphenylacetate. Phenylpyruvate + Oxygen <=> 2-Hydroxyphenylacetate + CO2 (R01372, EC 1.13.11.27). Catalysed by 4-hydroxyphenylpyruvate dioxygenase: MBM_05549.
* 2-Phenylacetamide => Phenylacetic acid. 2-Phenylacetamide + H2O <=> Phenylacetic acid + Ammonia (R02540, EC 3.5.1.4). Catalysed by amidase: MBM_00009, MBM_00100, MBM_00380, MBM_01880, MBM_07401, MBM_08137, MBM_08413.
* L-Phenylalanine => 2-Phenylacetamide. L-Phenylalanine + Oxygen <=> 2-Phenylacetamide + CO2 (R00698, EC 1.11.1.21). Catalysed by catalase-peroxidase: MBM_01653, MBM_04531.
* L-Phenylalanine => Phenethylamine. L-Phenylalanine <=> Phenethylamine + CO2 (R00699, EC 4.1.1.28). Catalysed by aromatic-L-amino-acid/L-tryptophan decarboxylase: MBM_06276.
* Phenethylamine <=> Phenylacetaldehyde. Phenethylamine + Oxygen + H2O <=> Phenylacetaldehyde + Ammonia + Hydrogen peroxide (R02613, EC 1.4.3.21, 1.4.3.4). Catalysed by monoamine oxidase: MBM_04717; primary-amine oxidase: MBM_05980, MBM_08181, MBM_09344.
